PlantSEED subsystem: Starch degradation

Organism: Malus domestica. PlantSEED functional roles with their genes and reactions; genes were assigned by protein similarity to curated Arabidopsis enzymes.

Hexokinase (EC 2.7.1.1)
  genes: MDP0000285144, MDP0000242267, MDP0000250244, MDP0000175245, MDP0000309677, MDP0000823956, MDP0000849870, MDP0000181206
  ATP + beta-D-Glucose <=> ADP + H+ + beta-D-Glucose 6-phosphate
  ATP + MANNOSE <=> ADP + H+ + D-mannose-6-phosphate
  ATP + alpha-D-Galactose <=> ADP + H+ + D-Galactose 1-phosphate
  ATP + alpha-D-Glucose <=> ADP + H+ + alpha-D-Glucose 6-phosphate
  ATP + beta-D-Fructose <=> ADP + H+ + beta-D-Fructose 6-phosphate
1,4-alpha-glucan phosphorylase (EC 2.4.1.1)
  genes: MDP0000145828, MDP0000129346, MDP0000778598, MDP0000259799, MDP0000128518, MDP0000123354, MDP0000266061, MDP0000288190
  Phosphate => Glucose-1-phosphate
Phosphoglucomutase (EC 5.4.2.2)
  genes: MDP0000132618, MDP0000321541, MDP0000181139, MDP0000866748
  Glucose-1-phosphate <=> alpha-D-Glucose 6-phosphate
Beta-amylase (EC 3.2.1.2)
  genes: MDP0000262498, MDP0000270321, MDP0000141800, MDP0000951028, MDP0000221724, MDP0000151553, MDP0000186321, MDP0000144491, MDP0000193840, MDP0000397284, MDP0000149950, MDP0000730308, MDP0000647652, MDP0000742467, MDP0000232760, MDP0000152511, MDP0000206646, MDP0000276235, MDP0000223799, MDP0000764433, MDP0000142134, MDP0000902717, MDP0000199386, MDP0000320172, MDP0000196961, MDP0000125892
  H2O + CPD-13198 <=> Maltose + Amylopectin
  H2O => Maltose
  H2O => alpha-Maltose
  H2O + CPD-13198 <=> Maltose + Branched-Unphos-Amylopectin-Tails
Starch, water dikinase (EC 2.7.9.4)
  genes: MDP0000252405, MDP0000951961
  H2O + ATP + Starch <=> Phosphate + AMP + 6-Phosphogluco-Amylopectins
Phosphoglucan, water dikinase (EC 2.7.9.5)
  genes: MDP0000836456, MDP0000321938, MDP0000132698, MDP0000162900, MDP0000158340
  H2O + ATP + 6-Phosphogluco-Amylopectins <=> Phosphate + AMP + 6-Phosphoglc-3-Phosphoglc-Amylopectins
4-alpha-glucanotransferase (amylomaltase) (EC 2.4.1.25)
  genes: MDP0000149290, MDP0000243418, MDP0000289093, MDP0000130210
  alpha-D-Glucose + Long-linear-glucans <=> 2 Short-glucans
  D-Glucose => Amylotriose
Alpha-amylase (EC 3.2.1.1)
  genes: MDP0000135529, MDP0000298815, MDP0000162817, MDP0000281786
  H2O + Long-linear-glucans <=> Short-glucans
  H2O + Starch <=> Large-branched-glucans
Starch debranching enzyme, pullulanase (EC 3.2.1.142)
  genes: MDP0000254491, MDP0000142103
  H2O + Large-branched-glucans <=> Long-linear-glucans
Alpha-glucosidase (EC 3.2.1.20)
  genes: MDP0000296747
  H2O + alpha-Maltose <=> 2 alpha-D-Glucose
Phosphoglucan phosphatase DSP4/SEX4 (EC 3.1.3.-)
  genes: MDP0000283141, MDP0000250359
  H2O + 6-Phosphogluco-Amylopectins <=> Phosphate + CPD-13198
Starch debranching enzyme, isoamylase (EC 3.2.1.68)
  genes: MDP0000313388, MDP0000185233, MDP0000238431, MDP0000118987, MDP0000119748
  H2O + Branched-Unphos-Amylopectin-Tails <=> Amylopectin + Linear-Malto-Oligosaccharides

Class: Carbohydrates

MetaCyc pathways covered: starch degradation II